Organism: Luteimonas yindakuii. Proteins placed by automatic annotation (unreviewed entries).

Sub-pathway: L-homocysteine from S-adenosyl-L-homocysteine
Step 1 of 1: adenosylhomocysteinase (EC 3.13.2.1). Genes: ahcY (E4582_11055, A0A4Z1QZH6)
  S-adenosyl-L-homocysteine + H2O = L-homocysteine + adenosine [RHEA:21708]

Pathway: L-homocysteine biosynthesis (amino-acid biosynthesis) in Luteimonas yindakuii.
